Organism: Hyphomicrobium denitrificans 1NES1. Proteins placed by automatic annotation (unreviewed entries).

Sub-pathway: FAD from FMN
Step 1 of 1: FAD synthase (EC 2.7.7.2); riboflavin kinase (EC 2.7.1.26). Genes: HYPDE_36628 (N0B9V6)
  FMN + ATP + H(+) = FAD + diphosphate [RHEA:17237]
  riboflavin + ATP = FMN + ADP + H(+) [RHEA:14357]

Pathway: FAD biosynthesis (cofactor biosynthesis) in Hyphomicrobium denitrificans 1NES1.
